A KEGG organism pathway
Organism: Manis javanica (Malayan pangolin) (Eukaryotes > Animals > Mammals > Pholidota)
Genes are placed on KEGG's reference pathway by orthology. The organism may not use every step.

Genes
* 108387399: heat shock 70 kDa protein 1B [K03283]
* HSPA6 (108387427): LOW QUALITY PROTEIN: heat shock 70 kDa protein 6 [K03283]
* HSPA8 (108387965): heat shock cognate 71 kDa protein [K03283]
* 108389310: heat shock 70 kDa protein 1A [K03283]
* 108397886: LOW QUALITY PROTEIN: heat shock 70 kDa protein 1-like [K03283]
* 118969951: heat shock 70 kDa protein 1B-like [K03283]
* 140846662: heat shock 70 kDa protein 1B [K03283]
* SNW1 (108391164): SNW domain-containing protein 1 [K06063]
* PPIE (108401209): peptidyl-prolyl cis-trans isomerase E isoform X1 [K09564; EC 5.2.1.8]
* PPIH (108410382): peptidyl-prolyl cis-trans isomerase H isoform X1 [K09567; EC 5.2.1.8]
* PRPF19 (108408420): pre-mRNA-processing factor 19 [K10599; EC 2.3.2.27]
* SNRPB (108409299): small nuclear ribonucleoprotein B and B' [K11086]
* SNRPD1 (108384361): small nuclear ribonucleoprotein D1 [K11087]
* SNRPD3 (108398878): small nuclear ribonucleoprotein D3 [K11088]
* SNRPA (108397729): U1 small nuclear ribonucleoprotein A [K11091]
* SNRPA1 (108383528): U2 small nuclear ribonucleoprotein A' [K11092]
* SNRNP70 (108400310): U1 small nuclear ribonucleoprotein 70kDa [K11093]
* SNRPB2 (108399221): U2 small nuclear ribonucleoprotein B'' [K11094]
* SNRPC (108398813): U1 small nuclear ribonucleoprotein C [K11095]
* SNRPD2 (108392092): small nuclear ribonucleoprotein D2 [K11096]
* SNRPE (108391629): small nuclear ribonucleoprotein E [K11097]
* 108395329: small nuclear ribonucleoprotein E [K11097]
* SNRPF (108404912): small nuclear ribonucleoprotein F [K11098]
* SART1 (108394950): U4/U6.U5 tri-snRNP-associated protein 1 [K11984]
* LSM2 (108397885): U6 snRNA-associated Sm-like protein LSm2 [K12621]
* LSM3 (108407561): U6 snRNA-associated Sm-like protein LSm3 [K12622]
* LSM4 (108406023): U6 snRNA-associated Sm-like protein LSm4 [K12623]
* LSM5 (108399560): U6 snRNA-associated Sm-like protein LSm5 [K12624]
* LSM6 (108409001): U6 snRNA-associated Sm-like protein LSm6 [K12625]
* LSM7 (118972378): U6 snRNA-associated Sm-like protein LSm7 [K12626]
* 108387666: U6 snRNA-associated Sm-like protein LSm8 [K12627]
* LSM8 (108410173): U6 snRNA-associated Sm-like protein LSm8 [K12627]
* PRPF4 (108387304): U4/U6 small nuclear ribonucleoprotein PRP4 [K12662]
* PPIL1 (108385914): peptidyl-prolyl cis-trans isomerase-like 1 [K12733; EC 5.2.1.8]
* HNRNPA3 (108400622): heterogeneous nuclear ribonucleoprotein A1/A3 [K12741]
* HNRNPA1 (108408514): heterogeneous nuclear ribonucleoprotein A1/A3 [K12741]
* DDX46 (108384866): probable ATP-dependent RNA helicase DDX46 isoform X1 [K12811; EC 5.6.2.7]
* DDX39B (108397854): spliceosome RNA helicase DDX39B isoform X1 [K12812; EC 5.6.2.7]
* DHX16 (108384337): pre-mRNA-splicing factor ATP-dependent RNA helicase DHX16 [K12813; EC 5.6.2.6]
* DHX38 (108400577): pre-mRNA-splicing factor ATP-dependent RNA helicase PRP16 [K12815; EC 5.6.2.6]
* CDC40 (108401291): pre-mRNA-processing factor 17 [K12816]
* PRPF18 (108403373): pre-mRNA-splicing factor 18 [K12817]
* DHX8 (108387232): ATP-dependent RNA helicase DHX8 isoform X2 [K12818; EC 5.6.2.6]
* SLU7 (108402689): pre-mRNA-processing factor SLU7 [K12819]
* DHX15 (108392882): pre-mRNA-splicing factor ATP-dependent RNA helicase DHX15 [K12820; EC 5.6.2.6]
* PRPF40A (108406000): pre-mRNA-processing factor 40 [K12821]
* PRPF40B (108408473): pre-mRNA-processing factor 40 [K12821]
* RBM25 (108407314): RNA-binding protein 25 [K12822]
* DDX5 (108390226): probable ATP-dependent RNA helicase DDX5 [K12823; EC 5.6.2.7]
* TCERG1 (108385594): transcription elongation regulator 1 [K12824]
* SF3A1 (108396865): splicing factor 3A subunit 1 [K12825]
* SF3A2 (108393252): splicing factor 3A subunit 2 [K12826]
* SF3A3 (108388431): splicing factor 3A subunit 3 [K12827]
* SF3B1 (108398696): splicing factor 3B subunit 1 isoform X1 [K12828]
* 140843366: splicing factor 3B subunit 1 [K12828]
* SF3B2 (108385390): splicing factor 3B subunit 2 [K12829]
* SF3B3 (108397074): splicing factor 3B subunit 3 [K12830]
* SF3B4 (108404173): splicing factor 3B subunit 4 [K12831]
* SF3B5 (108403948): splicing factor 3B subunit 5 [K12832]
* SF3B6 (108392558): pre-mRNA branch site protein p14 [K12833]
* DDX42 (108402637): ATP-dependent RNA helicase DDX42 isoform X1 [K12835; EC 5.6.2.7]
* U2AF1 (108392425): splicing factor U2AF 35 kDa subunit [K12836]
* U2AF1L4 (108401522): splicing factor U2AF 35 kDa subunit [K12836]
* U2AF2 (108388695): splicing factor U2AF 65 kDa subunit [K12837]
* PUF60 (108391638): poly(U)-binding-splicing factor PUF60 [K12838]
* SMNDC1 (108407907): survival of motor neuron-related-splicing factor 30 [K12839]
* RBM17 (108387301): splicing factor 45 [K12840]
* CHERP (108404001): calcium homeostasis endoplasmic reticulum protein [K12841]
* U2SURP (108408663): U2-associated protein SR140 [K12842]
* PRPF3 (108397692): U4/U6 small nuclear ribonucleoprotein PRP3 [K12843]
* PRPF31 (108403808): U4/U6 small nuclear ribonucleoprotein PRP31 [K12844]
* SNRNP27 (108384344): U4/U6.U5 tri-snRNP-associated protein 3 [K12846]
* USP39 (108405897): U4/U6.U5 tri-snRNP-associated protein 2 [K12847]
* ZMAT2 (108392121): U4/U6.U5 tri-snRNP component SNU23 [K12848]
* PRPF38A (108404666): pre-mRNA-splicing factor 38A [K12849]
* PRPF38B (108406389): pre-mRNA-splicing factor 38B [K12850]
* EFTUD2 (108403677): 116 kDa U5 small nuclear ribonucleoprotein component [K12852]
* SNRNP200 (108396936): U5 small nuclear ribonucleoprotein 200 kDa helicase [K12854; EC 5.6.2.6]
* PRPF6 (108394079): pre-mRNA-processing factor 6 [K12855]
* PRPF8 (108394540): pre-mRNA-processing factor 8 [K12856]
* SNRNP40 (108408289): Prp8 binding protein [K12857]
* DDX23 (108383494): probable ATP-dependent RNA helicase DDX23 [K12858; EC 5.6.2.7]
* TXNL4A (108392759): U5 snRNP protein, DIM1 family [K12859]
* CDC5L (108406095): cell division cycle 5-like protein isoform X1 [K12860]
* BCAS2 (108398050): pre-mRNA-splicing factor SPF27 isoform X1 [K12861]
* PLRG1 (108406264): pleiotropic regulator 1 isoform X1 [K12862]
* CWC15 (108389331): protein CWC15 [K12863]
* CTNNBL1 (108405858): beta-catenin-like protein 1 [K12864]
* PQBP1 (108404040): polyglutamine-binding protein 1 [K12865]
* WBP11 (108386672): WW domain-binding protein 11 [K12866]
* XAB2 (108399686): pre-mRNA-splicing factor SYF1 [K12867]
* SYF2 (108385270): pre-mRNA-splicing factor SYF2 [K12868]
* CRNKL1 (108398921): crooked neck-like protein 1 [K12869]
* ISY1 (108396829): pre-mRNA-splicing factor ISY1 [K12870]
* CCDC12 (108409897): coiled-coil domain-containing protein 12 [K12871]
* RBM22 (108407861): pre-mRNA-splicing factor RBM22/SLT11 [K12872]
* AQR (108387388): intron-binding protein aquarius [K12874]
* ACIN1 (108400011): apoptotic chromatin condensation inducer in the nucleus [K12875]
* RBM8A (108400392): RNA-binding protein 8A [K12876]
* MAGOHB (108384857): protein mago nashi [K12877]
* MAGOH (108401612): protein mago nashi [K12877]
* THOC1 (108403940): THO complex subunit 1 [K12878]
* 108409545: LOW QUALITY PROTEIN: THO complex subunit 2-like [K12879]
* 118969644: LOW QUALITY PROTEIN: THO complex subunit 2-like [K12879]
* 140848447: LOW QUALITY PROTEIN: THO complex subunit 2-like [K12879]
* THOC3 (108401148): THO complex subunit 3 [K12880]
* ALYREF (108395247): THO complex subunit 4 [K12881]
* NCBP1 (108395665): nuclear cap-binding protein subunit 1 [K12882]
* NCBP2L (108395179): nuclear cap-binding protein subunit 2 [K12883]
* NCBP2 (108400626): nuclear cap-binding protein subunit 2 [K12883]
* HNRNPC (108404999): heterogeneous nuclear ribonucleoprotein C1/C2 [K12884]
* RBMX (108385401): heterogeneous nuclear ribonucleoprotein G [K12885]
* HNRNPK (108409292): heterogeneous nuclear ribonucleoprotein K isoform X1 [K12886]
* HNRNPU (108403068): heterogeneous nuclear ribonucleoprotein U [K12888]
* SRSF1 (108402675): serine/arginine-rich splicing factor 1 [K12890]
* SRSF2 (108398670): serine/arginine-rich splicing factor 2/8 [K12891]
* SRSF3 (108385911): serine/arginine-rich splicing factor 3 [K12892]
* SRSF5 (108393748): serine/arginine-rich splicing factor 4/5/6 [K12893]
* SRSF6 (108398890): serine/arginine-rich splicing factor 4/5/6 [K12893]
* SRSF4 (108402909): serine/arginine-rich splicing factor 4/5/6 [K12893]
* SRSF7 (108406112): serine/arginine-rich splicing factor 7 [K12896]
* TRA2B (108390104): transformer-2 protein [K12897]
* TRA2A (108392175): transformer-2 protein [K12897]
* SRSF10 (108404670): serine/arginine-rich splicing factor 10 [K12900]
* EIF4A3 (108410247): eukaryotic initiation factor 4A-III [K13025; EC 5.6.2.7]
* SF1 (108396394): splicing factor 1 [K13095]
* FUS (108400694): RNA-binding protein FUS [K13098]
* GPKOW (108396225): G patch domain and KOW motifs-containing protein [K13101]
* 108389564: RNA-binding motif protein, X-linked 2 [K13107]
* RBMX2 (118972155): RNA-binding motif protein, X-linked 2 [K13107]
* SNIP1 (108395908): smad nuclear-interacting protein 1 [K13108]
* THOC5 (108409741): THO complex subunit 5 [K13174]
* THOC6 (108394459): THO complex subunit 6 [K13175]
* THOC7 (108389600): THO complex subunit 7 [K13176]
* 118968412: U1 spliceosomal RNA [K14276]
* 118969097: U1 spliceosomal RNA [K14276]
* 118969233: U1 spliceosomal RNA [K14276]
* 118971182: U1 spliceosomal RNA [K14276]
* 118973195: U1 spliceosomal RNA [K14276]
* 118973653: U1 spliceosomal RNA [K14276]
* 118967950: U2 spliceosomal RNA [K14277]
* 118968097: U2 spliceosomal RNA [K14277]
* 118968198: U2 spliceosomal RNA [K14277]
* 118968482: U2 spliceosomal RNA [K14277]
* 118968861: U2 spliceosomal RNA [K14277]
* 118970063: U2 spliceosomal RNA [K14277]
* 118970984: U2 spliceosomal RNA [K14277]
* 118970995: U2 spliceosomal RNA [K14277]
* 118972316: U2 spliceosomal RNA [K14277]
* 118972768: U2 spliceosomal RNA [K14277]
* 118973332: U2 spliceosomal RNA [K14277]
* 118970901: U5 spliceosomal RNA [K14279]
* 118967430: U6 spliceosomal RNA [K14280]
* 118967982: U6 spliceosomal RNA [K14280]
* 118968026: U6 spliceosomal RNA [K14280]
* 118970188: U6 spliceosomal RNA [K14280]
* 118972086: U6 spliceosomal RNA [K14280]
* CASC3 (108403740): protein CASC3 [K14323]
* SRSF9 (108397695): serine/arginine-rich splicing factor 9 [K21123]
* CWC25 (108386717): pre-mRNA-splicing factor CWC25 [K28450]
* YJU2 (108385048): splicing factor YJU2 [K28527]

This pathway is Spliceosome - Manis javanica (Malayan pangolin).
KEGG pathway mjv03040
Class: Genetic Information Processing > Transcription
